MapMan bin: Coenzyme metabolism > thiamine pyrophosphate biosynthesis > hydroxymethylpyrimidine diphosphate biosynthesis > hydroxymethylpyrimidine phosphate synthase (ThiC)
Species: Oryza sativa ssp. indica
Database: MapMan bin assignment (PLAZA 5.0)
Identifier: 7.2.1.1
Parent bin: Coenzyme metabolism > thiamine pyrophosphate biosynthesis > hydroxymethylpyrimidine diphosphate biosynthesis

Genes assigned to this bin (1):
- OsR498G0306797900.01
